One subsystem of AGORA2 Brevibacterium massiliense 5401308, a genome-scale metabolic model of Brevibacterium massiliense 5401308, version 2.01: 5 reactions and 5 genes.

1. Propanoate:CoA ligase (AMP-forming) irreversible
   ATP + proton + Propionate => Propinol adenylate + Diphosphate  (cytosol)
   Genes: g.25151.CDS.196 or g.25151.CDS.1954 or g.25151.CDS.211

2. Propinol Adenylate:Coa Ligase (AMP-Forming) Ec:6.2.1.17 Ec:6.2.1.1
   Propinol adenylate + Coenzyme A <=> AMP + proton + Propanoyl-CoA  (cytosol)
   Genes: g.25151.CDS.211 or g.25151.CDS.196 or g.25151.CDS.1954
   MetaNetX MNXR5630

3. ATP:(R)-Glycerate 3-Phosphotransferase Ec:2.7.1.31
   ATP + D-glycerate => 3-Phospho-D-glycerate + ADP + proton  (cytosol)
   Genes: g.25151.CDS.215
   MetaNetX MNXR2756

4. Isocitrate:NADP+ Oxidoreductase (Decarboxylating) Ec:1.1.1.42
   Isocitrate + Nicotinamide adenine dinucleotide phosphate <=> oxalatosuccinate(3-) + proton + Nicotinamide adenine dinucleotide phosphate - reduced  (cytosol)
   Genes: g.25151.CDS.1819
   KEGG R01899; MetaNetX MNXR105340

5. Oxalosuccinate:NADP+ Oxidoreductase (Decarboxylating) Ec:1.1.1.42
   oxalatosuccinate(3-) + proton => 2-Oxoglutarate + Carbon dioxide  (cytosol)
   Genes: g.25151.CDS.1819
   KEGG R00268; MetaNetX MNXR105305

Genes: g.25151.CDS.1819, g.25151.CDS.211, g.25151.CDS.196, g.25151.CDS.1954, g.25151.CDS.215

Subsystem: Unassigned